Target: Fam90a1l1
Organism: Rattus norvegicus (translated from human by orthology)
Identifier: A0A8I6A0V4

Regulation collected from pathway and interaction resources:
1. Binding partners, no direction known: A0A0G2JUH9 [HuRI, IntAct; PMID 21516116, 25416956, 32296183]; A0A0G2K8J9 [HuRI, IntAct; PMID 25416956, 32296183]; A0A8I5ZTU1 [HuRI, IntAct; PMID 25416956, 32296183]; A6HQV7 [HuRI, IntAct; PMID 25416956, 32296183]; A6IXV7 [HuRI, IntAct; PMID 25416956, 32296183]; Brd4 [HINT, IntAct; PMID 33961781, 35016035]; Cep55 [HuRI, IntAct; PMID 25416956, 32296183]; Cog6 [HuRI, IntAct; PMID 27107012, 32296183]; Exosc8 [HuRI, IntAct; PMID 25416956, 32296183]; Fhl3 [HuRI, IntAct; PMID 25416956, 31515488, 32296183]; Fsd2 [HuRI, IntAct; PMID 25416956, 32296183]; Kpna3 [HINT, HuRI, IntAct; PMID 35016035, 32296183]; Krt31 [HuRI, IntAct; PMID 25416956, 32296183]; Krt33a [HuRI, IntAct; PMID 25416956, 32296183]; Krt40 [HuRI, IntAct; PMID 25416956, 32296183]; Ldoc1 [HuRI, IntAct; PMID 25416956, 32296183]; Mid2 [HuRI, IntAct; PMID 25416956, 32296183]; Pstpip1 [HuRI, IntAct; PMID 25416956, 32296183]; Traf2 [HuRI, IntAct; PMID 25416956, 32296183]; Trim23 [HuRI, InnateDB, IntAct; PMID 25416956, 32296183]; Zfp212 [HuRI, IntAct; PMID 25416956, 31515488, 32296183]